Selenocysteinyl-tRNA(Sec) biosynthesis in Dorea formicigenerans

Class: Aminoacyl-tRNA biosynthesis. Proteins placed by automatic annotation (unreviewed entries).

Sub-pathway: selenocysteinyl-tRNA(Sec) from L-seryl-tRNA(Sec) (bacterial route)
Step 1 of 1: L-seryl-tRNA(Sec) selenium transferase (EC 2.9.1.1). Genes: selA (DXB12_15655, A0A3E5GNI5)
  L-seryl-tRNA(Sec) + selenophosphate + H(+) = L-selenocysteinyl-tRNA(Sec) + phosphate [RHEA:22728]
